Organism: Ananas comosus
Source: MapMan bin assignment (PLAZA 5.0)

Component ASH2 (1):
- Aco000634

Component RBL (1):
- LOC109721251 (protein RBL)

Component WDR5 (2):
LOC109712822 LOC109722432

Auxiliary component S2Lb (1):
- LOC109713958 (WD repeat-containing protein 82-B)

MapMan bin: Chromatin organisation > post-translational histone modification > histone lysine methylation > COMPASS histone trimethylation complex
Identifier: 12.3.3.1
Parent bin: Chromatin organisation > post-translational histone modification > histone lysine methylation
Child terms with annotated genes: Chromatin organisation > post-translational histone modification > histone lysine methylation > COMPASS histone trimethylation complex > component ASH2 (1); Chromatin organisation > post-translational histone modification > histone lysine methylation > COMPASS histone trimethylation complex > component RBL (1); Chromatin organisation > post-translational histone modification > histone lysine methylation > COMPASS histone trimethylation complex > component WDR5 (2); Chromatin organisation > post-translational histone modification > histone lysine methylation > COMPASS histone trimethylation complex > auxiliary component S2Lb (1)
